Pathway: Pantothenate and CoA biosynthesis - Streptomyces hundungensis
KEGG pathway shun00770
Organism: Streptomyces hundungensis (Prokaryotes > Bacteria > Actinomycetota > Streptomyces)
Projected from a reference pathway through KEGG orthologs, so not all of it need apply to this organism.
Class: Metabolism > Metabolism of cofactors and vitamins

Coenzyme A biosynthesis, pantothenate => CoA (module M00120, complete in this genome)
Step 1: Pantothenate => D-4'-Phosphopantothenate. ATP + Pantothenate <=> ADP + D-4'-Phosphopantothenate (R03018, EC 2.7.1.33). Catalysed by type I pantothenate kinase: coaA (DWB77_03182); type III pantothenate kinase: coaX (DWB77_03465).
Step 2: D-4'-Phosphopantothenate => (R)-4'-Phosphopantothenoyl-L-cysteine. CTP + D-4'-Phosphopantothenate + L-Cysteine <=> CMP + Diphosphate + (R)-4'-Phosphopantothenoyl-L-cysteine (R04231, EC 6.3.2.5). Catalysed by phosphopantothenoylcysteine decarboxylase / phosphopantothenate---cysteine ligase: coaBC (DWB77_06280).
Step 3: (R)-4'-Phosphopantothenoyl-L-cysteine => Pantetheine 4'-phosphate. (R)-4'-Phosphopantothenoyl-L-cysteine <=> Pantetheine 4'-phosphate + CO2 (R03269, EC 4.1.1.36). Catalysed by phosphopantothenoylcysteine decarboxylase / phosphopantothenate---cysteine ligase: coaBC.
Step 4: Pantetheine 4'-phosphate <=> Dephospho-CoA. ATP + Pantetheine 4'-phosphate <=> Diphosphate + Dephospho-CoA (R03035, EC 2.7.7.3). Catalysed by pantetheine-phosphate adenylyltransferase: coaD (DWB77_02313).
Step 5: Dephospho-CoA => CoA. ATP + Dephospho-CoA <=> ADP + CoA (R00130, EC 2.7.1.24). Catalysed by dephospho-CoA kinase: coaE (DWB77_05754).

Pantothenate biosynthesis, valine/L-aspartate => pantothenate (module M00119, partly present)
Step 1: L-Valine <=> 3-Methyl-2-oxobutanoic acid. L-Valine + 2-Oxoglutarate <=> 3-Methyl-2-oxobutanoic acid + L-Glutamate (R01214, EC 2.6.1.42). Catalysed by branched-chain amino acid aminotransferase: ilvE_1 (DWB77_02371), ilvE_2 (DWB77_06207).
Step 2: 3-Methyl-2-oxobutanoic acid => 2-Dehydropantoate. 5,10-Methylenetetrahydrofolate + 3-Methyl-2-oxobutanoic acid + H2O <=> Tetrahydrofolate + 2-Dehydropantoate (R01226, EC 2.1.2.11). Catalysed by 3-methyl-2-oxobutanoate hydroxymethyltransferase: panB (DWB77_05443).
Step 3: 2-Dehydropantoate <=> (R)-Pantoate. Reaction R02472. No gene is listed for this step.
Step 4: New starting compound: L-Aspartate => beta-Alanine. L-Aspartate <=> beta-Alanine + CO2 (R00489, EC 4.1.1.11). Catalysed by aspartate 1-decarboxylase: panD_1 (DWB77_00783), panD_2 (DWB77_01333).
Step 5: (R)-Pantoate + beta-Alanine => Pantothenate. ATP + (R)-Pantoate + beta-Alanine <=> AMP + Diphosphate + Pantothenate (R02473, EC 6.3.2.1). Catalysed by pantoate--beta-alanine ligase: panC (DWB77_03468).

Further reactions
3-Aminopropanal => beta-Alanine. 3-Aminopropanal + NAD+ + H2O <=> beta-Alanine + NADH + H+ (R00904, EC 1.2.1.3). Catalysed by aldehyde dehydrogenase (NAD+): aldA (DWB77_03006), yfmT (DWB77_03507), geoB (DWB77_05385), ald_3 (DWB77_06017), alkH (DWB77_06964).
CoA + Apo-[acyl-carrier protein] => Acyl-carrier protein + Adenosine 3',5'-bisphosphate. CoA + Apo-[acyl-carrier protein] <=> Adenosine 3',5'-bisphosphate + Acyl-carrier protein (R01625, EC 2.7.8.7, 2.7.8.-). Catalysed by holo-[acyl-carrier protein] synthase: DWB77_00789, DWB77_00796, acpS (DWB77_03180); 4'-phosphopantetheinyl transferase: sfp (DWB77_01822), DWB77_05186.
Pyruvate => (S)-2-Acetolactate. (S)-2-Acetolactate + CO2 <=> 2 Pyruvate (R00226, EC 2.2.1.6). Catalysed by acetolactate synthase I/II/III large subunit: ilvB1 (DWB77_02386), ilvB_1 (DWB77_04924), ilvB_2 (DWB77_07409); acetolactate synthase I/III small subunit: ilvH (DWB77_02385).
(S)-2-Acetolactate => (R)-2,3-Dihydroxy-3-methylbutanoate. (R)-2,3-Dihydroxy-3-methylbutanoate + NADP+ <=> (S)-2-Acetolactate + NADPH + H+ (R04439, EC 1.1.1.86). Catalysed by ketol-acid reductoisomerase: ilvC (DWB77_02384).
(R)-2,3-Dihydroxy-3-methylbutanoate => 3-Methyl-2-oxobutanoic acid. (R)-2,3-Dihydroxy-3-methylbutanoate <=> 3-Methyl-2-oxobutanoic acid + H2O (R04441, EC 4.2.1.9). Catalysed by dihydroxy-acid dehydratase: ilvD (DWB77_03437).
5,6-Dihydrouracil => 3-Ureidopropionate. 5,6-Dihydrouracil + H2O <=> 3-Ureidopropionate (R02269, EC 3.5.2.2). Catalysed by dihydropyrimidinase: DWB77_01636.
3-Ureidopropionate => beta-Alanine. 3-Ureidopropionate + H2O <=> beta-Alanine + CO2 + Ammonia (R00905, EC 3.5.1.6). Catalysed by beta-ureidopropionase: DWB77_01638; beta-ureidopropionase / N-carbamoyl-L-amino-acid hydrolase: amaB (DWB77_04604).
Pantetheine => Pantetheine 4'-phosphate. ATP + Pantetheine <=> ADP + Pantetheine 4'-phosphate (R02971, EC 2.7.1.33). Catalysed by type I pantothenate kinase: coaA; type III pantothenate kinase: coaX.
N-((R)-Pantothenoyl)-L-cysteine => (R)-4'-Phosphopantothenoyl-L-cysteine. ATP + N-((R)-Pantothenoyl)-L-cysteine <=> ADP + (R)-4'-Phosphopantothenoyl-L-cysteine (R04391, EC 2.7.1.33). Catalysed by type I pantothenate kinase: coaA; type III pantothenate kinase: coaX.

Modules complete in this genome
Valine/isoleucine biosynthesis, pyruvate => valine / 2-oxobutanoate => isoleucine (M00019)
Coenzyme A biosynthesis, pantothenate => CoA (M00120)
